One subsystem of Lelliottia_amnigena_S16_bc16_testmultiplegenomes (TheMEMOLab/SalmonMicrobialGenomeAtlas_SMGA), a genome-scale metabolic model of Lelliottia amnigena: 8 reactions and 17 genes.
The model file names no subsystems; reactions are grouped by the subsystem or pathway that their identifiers have in BiGG, VMH, KEGG or MetaCyc, so a group may be only a fragment of its pathway.

reaction | equation | compartment | EC | gene rule | PMID
Propionyladenylate CoA propionyltransferase | CoA + Propinol adenylate → H+ + AMP + Propanoyl-CoA | cytosol | 6.2.1.1, 6.2.1.17 | Lelliottia_amnigena_S16_bc16__testmultiplegenomes.RAST.CDS.2076 | -
propanoyl CoA phosphate propanoyltransferase | Phosphate + Propanoyl-CoA ⇌ CoA + Propanoyl phosphate | cytosol | 2.3.1.-, 2.3.1.222, 2.3.1.8 | Lelliottia_amnigena_S16_bc16__testmultiplegenomes.RAST.CDS.3912 | -
ATP propanoate phosphotransferase | ATP + Propionate (n-C3:0) ⇌ ADP + Propanoyl phosphate | cytosol | 2.7.2.1, 2.7.2.15 | Lelliottia_amnigena_S16_bc16__testmultiplegenomes.RAST.CDS.3069 | -
propanoyl CoA formate C propanoyltransferase | CoA + 2-Oxobutanoate ⇌ Formate + Propanoyl-CoA | cytosol | 2.3.1.-, 2.3.1.54 | (Lelliottia_amnigena_S16_bc16__testmultiplegenomes.RAST.CDS.883 or Lelliottia_amnigena_S16_bc16__testmultiplegenomes.RAST.CDS.977 or Lelliottia_amnigena_S16_bc16__testmultiplegenomes.RAST.CDS.975 or Lelliottia_amnigena_S16_bc16__testmultiplegenomes.RAST.CDS.976 or Lelliottia_amnigena_S16_bc16__testmultiplegenomes.RAST.CDS.3070) or Lelliottia_amnigena_S16_bc16__testmultiplegenomes.RAST.CDS.3070 | -
glycerone phosphate phosphate lyase methylglyoxal forming | Dihydroxyacetone phosphate → Phosphate + Methylglyoxal | cytosol | 4.2.3.3 | Lelliottia_amnigena_S16_bc16__testmultiplegenomes.RAST.CDS.815 | -
R02528 | H+ + NADPH + Methylglyoxal ⇌ NADP+ + Acetol cytosol | cytosol | 1.1.1.- | Lelliottia_amnigena_S16_bc16__testmultiplegenomes.RAST.CDS.3184 | -
Propane 1 3 diol NAD plus 1 oxidoreductase | H+ + NADH + Propanal ⇌ NAD+ + 1-Propanol | cytosol | 1.1.1.1, 1.1.1.202 | Lelliottia_amnigena_S16_bc16__testmultiplegenomes.RAST.CDS.2963 or Lelliottia_amnigena_S16_bc16__testmultiplegenomes.RAST.CDS.497 or Lelliottia_amnigena_S16_bc16__testmultiplegenomes.RAST.CDS.2225 or Lelliottia_amnigena_S16_bc16__testmultiplegenomes.RAST.CDS.4589 | -
2S 3R 3 Hydroxybutane 1 2 3 tricarboxylate hydro lyase | Methylisocitrate ⇌ H2O + Cis-2-Methylaconitate | cytosol | 4.2.1.99 | Lelliottia_amnigena_S16_bc16__testmultiplegenomes.RAST.CDS.4699 or Lelliottia_amnigena_S16_bc16__testmultiplegenomes.RAST.CDS.1643 or Lelliottia_amnigena_S16_bc16__testmultiplegenomes.RAST.CDS.4698 | -

Genes: Lelliottia_amnigena_S16_bc16__testmultiplegenomes.RAST.CDS.3912, Lelliottia_amnigena_S16_bc16__testmultiplegenomes.RAST.CDS.2076, Lelliottia_amnigena_S16_bc16__testmultiplegenomes.RAST.CDS.815, Lelliottia_amnigena_S16_bc16__testmultiplegenomes.RAST.CDS.3069, Lelliottia_amnigena_S16_bc16__testmultiplegenomes.RAST.CDS.2963, Lelliottia_amnigena_S16_bc16__testmultiplegenomes.RAST.CDS.497, Lelliottia_amnigena_S16_bc16__testmultiplegenomes.RAST.CDS.2225, Lelliottia_amnigena_S16_bc16__testmultiplegenomes.RAST.CDS.4589, Lelliottia_amnigena_S16_bc16__testmultiplegenomes.RAST.CDS.3184, Lelliottia_amnigena_S16_bc16__testmultiplegenomes.RAST.CDS.4699, Lelliottia_amnigena_S16_bc16__testmultiplegenomes.RAST.CDS.1643, Lelliottia_amnigena_S16_bc16__testmultiplegenomes.RAST.CDS.4698, Lelliottia_amnigena_S16_bc16__testmultiplegenomes.RAST.CDS.883, Lelliottia_amnigena_S16_bc16__testmultiplegenomes.RAST.CDS.977, Lelliottia_amnigena_S16_bc16__testmultiplegenomes.RAST.CDS.975, Lelliottia_amnigena_S16_bc16__testmultiplegenomes.RAST.CDS.976, Lelliottia_amnigena_S16_bc16__testmultiplegenomes.RAST.CDS.3070

Subsystem: Propanoate metabolism